1,6-anhydro-N-acetylmuramate degradation in Pseudomonas aeruginosa UCBPP-PA14

Class: Amino-sugar metabolism. Proteins placed by automatic annotation (unreviewed entries).

Member: anhydro-N-acetylmuramic acid kinase (EC 2.7.1.170). Genes: anmK (PA14_08520, A0A0H2ZM02)
  1,6-anhydro-N-acetyl-beta-muramate + ATP + H2O = N-acetyl-D-muramate 6-phosphate + ADP + H(+) [RHEA:24952]
